Target: 2610528J11Rik
Organism: Mus musculus (translated from human by orthology)
Evidence: text mining, prediction, high-throughput screens or automatic expansion of pathway diagrams; not curated as such by hand
Identifier: Q9CQM1
Protein name: Type III endosome membrane protein TEMP

Text-mined or predicted regulation:
1. Transcription factors without a cited paper, each regulates transcription of 2610528J11Rik: Cebpa [ARACNe-GTEx, PAZAR, DoRothEA confidence D]; Ctcf, Egr1, Stat1 [PAZAR, DoRothEA confidence D]; Hnf4a [ARACNe-GTEx, HOCOMOCO, JASPAR, PAZAR, DoRothEA confidence B]